TRNA-queuosine biosynthesis in Chryseolinea soli

Class: tRNA modification. Proteins placed by automatic annotation (unreviewed entries).

Member: tRNA-guanosine(34) preQ1 transglycosylase (EC 2.4.2.29). Genes: tgt (D4L85_12910, A0A385SKD2)
  7-aminomethyl-7-carbaguanine + guanosine(34) in tRNA = 7-aminomethyl-7-carbaguanosine(34) in tRNA + guanine [RHEA:24104]
Member: S-adenosylmethionine:tRNA ribosyltransferase-isomerase (EC 2.4.99.17). Genes: queA (D4L85_01260, A0A385SCD5), queA (D4L85_29890, A0A385SX08)
  7-aminomethyl-7-carbaguanosine(34) in tRNA + S-adenosyl-L-methionine = epoxyqueuosine(34) in tRNA + adenine + L-methionine + 2 H(+) [RHEA:32155]
Member: epoxyqueuosine reductase (EC 1.17.99.6). Genes: queG (D4L85_06655, A0A385SMR3)
  epoxyqueuosine(34) in tRNA + AH2 = queuosine(34) in tRNA + A + H2O [RHEA:32159]
